MapMan bin: Cell cycle organisation > mitosis and meiosis > meiotic recombination > DNA strand exchange > DMC1-recruitment protein (BRCA2)
Species: Amborella trichopoda
Database: MapMan bin assignment (PLAZA 5.0)
Identifier: 13.3.5.4.2
Parent bin: Cell cycle organisation > mitosis and meiosis > meiotic recombination > DNA strand exchange

Genes assigned to this bin (1):
- ATR0594G137
